Organism: Marinigracilibium pacificum. Proteins placed by automatic annotation (unreviewed entries).

Member: 3-hydroxyacyl-CoA dehydrogenase (EC 1.1.1.35). Genes: HH304_01500 (A0A848IV44), HH304_07235 (A0A848J1K3)
  a (3S)-3-hydroxyacyl-CoA + NAD(+) = a 3-oxoacyl-CoA + NADH + H(+) [RHEA:22432]

Pathway: fatty acid beta-oxidation (lipid metabolism) in Marinigracilibium pacificum.
